Pathway: Exopolysaccharide biosynthesis - Owenweeksia hongkongensis
KEGG pathway oho00543
Organism: Owenweeksia hongkongensis (Prokaryotes > Bacteria > Bacteroidota > Owenweeksia)
Genes are placed on KEGG's reference pathway by orthology. The organism may not use every step.
Class: Metabolism > Glycan biosynthesis and metabolism

Extracellular polysaccharides or exopolysaccharides (EPS) are diverse macromolecules synthesized by microorganisms and secreted into the surrounding environment. Major parts of biofilms for bacterial communities are formed by exopolysaccharides, such as colonic acid, alginate, Psl polysaccharide, poly-N-acetyl-glucosamine and vibrio polysaccharide. Other examples of EPSs include amylovoran and stewartan in plant-pathogenic bacteria, as well as industrially used xanthan.

## Genes
Oweho_0986: putative membrane protein involved in D-alanine export [K19294]
Oweho_1728: putative membrane protein involved in D-alanine export [K19294]
Oweho_1730: putative membrane protein involved in D-alanine export [K19294]
Oweho_2679: putative membrane protein involved in D-alanine export [K19294]
Oweho_2381: glycosyl transferase [K11936; EC 2.4.1.-]
Oweho_3388: glycosyl transferase [K11936; EC 2.4.1.-]
